Tetrahydrofolate interconversion in Thalassoglobus neptunius

Class: One-carbon metabolism. Proteins placed by automatic annotation (unreviewed entries).

Member: glycine hydroxymethyltransferase (EC 2.1.2.1). Genes: glyA (KOR42_27200, A0A5C5X0A8)
  (6R)-5,10-methylene-5,6,7,8-tetrahydrofolate + glycine + H2O = (6S)-5,6,7,8-tetrahydrofolate + L-serine [RHEA:15481]
Member: methylenetetrahydrofolate reductase (NADH) (EC 1.5.1.54); methylenetetrahydrofolate reductase [NAD(P)H] (EC 1.5.1.20). Genes: metF (KOR42_19000, A0A5C5X6F8)
  (6S)-5-methyl-5,6,7,8-tetrahydrofolate + NAD(+) = (6R)-5,10-methylene-5,6,7,8-tetrahydrofolate + NADH + H(+) [RHEA:19821]
Member: methylenetetrahydrofolate dehydrogenase (NADP(+)) (EC 1.5.1.5); methenyltetrahydrofolate cyclohydrolase (EC 3.5.4.9). Genes: folD (KOR42_03620, A0A5C5X483)
  (6R)-5,10-methylene-5,6,7,8-tetrahydrofolate + NADP(+) = (6R)-5,10-methenyltetrahydrofolate + NADPH [RHEA:22812]
  (6R)-5,10-methenyltetrahydrofolate + H2O = (6R)-10-formyltetrahydrofolate + H(+) [RHEA:23700]
